Riboflavin biosynthesis in Ruegeria intermedia

Class: Cofactor biosynthesis. Proteins placed by automatic annotation (unreviewed entries).

Sub-pathway: 2-hydroxy-3-oxobutyl phosphate from D-ribulose 5-phosphate
Step 1 of 1: 3,4-dihydroxy-2-butanone-4-phosphate synthase (EC 4.1.99.12). Genes: ribB (SAMN05444279_12255, A0A1M4ZYU0)
  D-ribulose 5-phosphate = (2S)-2-hydroxy-3-oxobutyl phosphate + formate + H(+) [RHEA:18457]

Sub-pathway: 5-amino-6-(D-ribitylamino)uracil from GTP
Step 1 of 4: GTP cyclohydrolase II (EC 3.5.4.25). Genes: ribA (SAMN05444279_10856, A0A1M4WAY3)
  GTP + 4 H2O = 2,5-diamino-6-hydroxy-4-(5-phosphoribosylamino)-pyrimidine + formate + 2 phosphate + 3 H(+) [RHEA:23704]
Step 2 of 4: diaminohydroxyphosphoribosylaminopyrimidine deaminase (EC 3.5.4.26); 5-amino-6-(5-phosphoribosylamino)uracil reductase (EC 1.1.1.193). Genes: SAMN05444279_12250 (A0A1M4ZYG4)
  2,5-diamino-6-hydroxy-4-(5-phosphoribosylamino)-pyrimidine + H2O + H(+) = 5-amino-6-(5-phospho-D-ribosylamino)uracil + NH4(+) [RHEA:21868]
  5-amino-6-(5-phospho-D-ribitylamino)uracil + NADP(+) = 5-amino-6-(5-phospho-D-ribosylamino)uracil + NADPH + H(+) [RHEA:17845]

Sub-pathway: riboflavin from 2-hydroxy-3-oxobutyl phosphate and 5-amino-6-(D-ribitylamino)uracil
Step 1 of 2: 6,7-dimethyl-8-ribityllumazine synthase (EC 2.5.1.78). Genes: ribH (SAMN05444279_101171, A0A1M4SLF6), ribH (SAMN05444279_12256, A0A1M4ZYZ5)
  (2S)-2-hydroxy-3-oxobutyl phosphate + 5-amino-6-(D-ribitylamino)uracil = 6,7-dimethyl-8-(1-D-ribityl)lumazine + phosphate + 2 H2O + H(+) [RHEA:26152]
